AGORA2 Dechlorosoma suillum PS: Fatty acid synthesis
Organism: Dechlorosoma suillum PS
119 reactions and 20 genes.

reaction | equation | compartment | EC | gene rule | PMID
3OAS2M3: 2-methylpropionyl-ACPmalonyl-[acyl-carrier-protein] C-acyltransferase (decarboxylating) | 2-methylpropionyl-ACP,isobutyryl-ACP + H+ + Malonyl-[acyl-carrier protein] => 4-methyl-3-oxo-pentanoyl-ACP + acyl carrier protein + CO2 | cytosol | 2.3.1.41 | DSUI_RS11915 and DSUI_RS11935 | -
3OAR4M5: 4-methyl-3-oxo-pentanoyl-ACPNADP+ oxidoreductase | 4-methyl-3-oxo-pentanoyl-ACP + H+ + NADPH <=> 4-methyl-3-hydroxy-pentanoyl-ACP + NADP+ | cytosol | 1.1.1.100 | DSUI_RS03305 or DSUI_RS11925 | -
AACPS7: acyl-[acyl-carrier-protein] synthetase  (n-C12:0) | acyl carrier protein + ATP + laurate => AMP + Dodecanoyl-ACP (n-C12:0ACP) + Diphosphate | cytosol | 6.2.1.20 | - | -
3OAS140: 3-oxoacyl-[acyl-carrier-protein] synthase (n-C14:0) | Dodecanoyl-ACP (n-C12:0ACP) + H+ + Malonyl-[acyl-carrier protein] => 3-Oxotetradecanoyl-[acyl-carrier protein] + acyl carrier protein + CO2 | cytosol | 2.3.1.41 | DSUI_RS11935 and DSUI_RS11915 | -
3OAR140: 3-oxoacyl-[acyl-carrier-protein] reductase (n-C14:0) | 3-Oxotetradecanoyl-[acyl-carrier protein] + H+ + NADPH <=> (R)-3-Hydroxytetradecanoyl-[acyl-carrier protein] + NADP+ | cytosol | 1.1.1.100 | DSUI_RS03305 or DSUI_RS11925 | -
3OAS3M4: 3-methylbutanoyl-ACPmalonyl-[acyl-carrier-protein] C-acyltransferase (decarboxylating) | 3-methylbutanoyl-ACP,isovaleryl-ACP + H+ + Malonyl-[acyl-carrier protein] => 5-methyl-3-oxo-hexanoyl-ACP + acyl carrier protein + CO2 | cytosol | 2.3.1.41 | DSUI_RS11935 and DSUI_RS11915 | -
3OAR5M6: 5-methyl-3-oxo-hexanoyl-ACPNADP+ oxidoreductase | 5-methyl-3-oxo-hexanoyl-ACP + H+ + NADPH <=> 5-methyl-3-hydroxy-hexanoyl-ACP + NADP+ | cytosol | 1.1.1.100 | DSUI_RS03305 or DSUI_RS11925 | -
3HAD5M6: 5-methyl-3-hydroxy-hexanoyl-ACP hydro-lyase | 5-methyl-3-hydroxy-hexanoyl-ACP => 5-methyl-trans-hex-2-enoyl-ACP + H2O | cytosol | 4.2.1.59 | - | -
EAR5M6x: 5-methyl-trans-hex-2-enoyl-ACPNAD+ oxidoreductase (A-specific) | 5-methyl-trans-hex-2-enoyl-ACP + H+ + NADH => 5-methyl-hexanoyl-ACP + NAD+ | cytosol | 1.3.1.9 | DSUI_RS10730 or DSUI_RS14830 | -
3OAS5M6: 5-methyl-hexanoyl-ACPmalonyl-[acyl-carrier-protein] C-acyltransferase (decarboxylating) | 5-methyl-hexanoyl-ACP + H+ + Malonyl-[acyl-carrier protein] => 7-methyl-3-oxo-octanoyl-ACP + acyl carrier protein + CO2 | cytosol | 2.3.1.41 | DSUI_RS11915 and DSUI_RS11935 | -
3OAR7M8: 7-methyl-3-oxo-octanoyl-ACPNADP+ oxidoreductase | 7-methyl-3-oxo-octanoyl-ACP + H+ + NADPH <=> 7-methyl-3-hydroxy-octanoyl-ACP + NADP+ | cytosol | 1.1.1.100 | DSUI_RS03305 or DSUI_RS11925 | -
3HAD7M8: 7-methyl-3-hydroxy-octanoyl-ACP hydro-lyase | 7-methyl-3-hydroxy-octanoyl-ACP => 7-methyl-trans-oct-2-enoyl-ACP + H2O | cytosol | 4.2.1.59 | - | -
EAR7M8x: 7-methyl-trans-oct-2-enoyl-ACPNAD+ oxidoreductase (A-specific) | 7-methyl-trans-oct-2-enoyl-ACP + H+ + NADH => 7-methyl-octanoyl-ACP + NAD+ | cytosol | 1.3.1.9 | DSUI_RS10730 or DSUI_RS14830 | -
3OAS7M8: 7-methyl-octanoyl-ACPmalonyl-[acyl-carrier-protein] C-acyltransferase (decarboxylating) | 7-methyl-octanoyl-ACP + H+ + Malonyl-[acyl-carrier protein] => 9-methyl-3-oxo-decanoyl-ACP + acyl carrier protein + CO2 | cytosol | 2.3.1.41 | DSUI_RS11915 and DSUI_RS11935 | -
3OAR9M10: 9-methyl-3-oxo-decanoyl-ACPNADP+ oxidoreductase | 9-methyl-3-oxo-decanoyl-ACP + H+ + NADPH <=> 9-methyl-3-hydroxy-decanoyl-ACP + NADP+ | cytosol | 1.1.1.100 | DSUI_RS03305 or DSUI_RS11925 | -
3HAD9M10: 9-methyl-3-hydroxy-decanoyl-ACP hydro-lyase | 9-methyl-3-hydroxy-decanoyl-ACP => 9-methyl-trans-dec-2-enoyl-ACP + H2O | cytosol | 4.2.1.59 | - | -
EAR9M10x: 9-methyl-trans-dec-2-enoyl-ACPNAD+ oxidoreductase (A-specific) | 9-methyl-trans-dec-2-enoyl-ACP + H+ + NADH => 9-methyl-decanoyl-ACP + NAD+ | cytosol | 1.3.1.9 | DSUI_RS10730 or DSUI_RS14830 | -
3OAS9M10: 9-methyl-decanoyl-ACPmalonyl-[acyl-carrier-protein] C-acyltransferase (decarboxylating) | 9-methyl-decanoyl-ACP + H+ + Malonyl-[acyl-carrier protein] => 11-methyl-3-oxo-dodecanoyl-ACP + acyl carrier protein + CO2 | cytosol | 2.3.1.41 | DSUI_RS11935 and DSUI_RS11915 | -
3OAR11M12: 11-methyl-3-oxo-dodecanoyl-ACPNADP+ oxidoreductase | 11-methyl-3-oxo-dodecanoyl-ACP + H+ + NADPH <=> 11-methyl-3-hydroxy-dodecanoyl-ACP + NADP+ | cytosol | 1.1.1.100 | DSUI_RS11925 or DSUI_RS03305 | -
3HAD11M12: 11-methyl-3-hydroxy-dodecanoyl-ACP hydro-lyase | 11-methyl-3-hydroxy-dodecanoyl-ACP => 11-methyl-trans-dodec-2-enoyl-ACP + H2O | cytosol | 4.2.1.59 | - | -
EAR11M12x: 11-methyl-trans-dodec-2-enoyl-ACPNAD+ oxidoreductase (A-specific) | 11-methyl-trans-dodec-2-enoyl-ACP + H+ + NADH => 11-methyl-dodecanoyl-ACP + NAD+ | cytosol | 1.3.1.9 | DSUI_RS14830 or DSUI_RS10730 | -
3OAS11M12: 11-methyl-dodecanoyl-ACPmalonyl-[acyl-carrier-protein] C-acyltransferase (decarboxylating) | 11-methyl-dodecanoyl-ACP + H+ + Malonyl-[acyl-carrier protein] => 13-methyl-3-oxo-tetra-decanoyl-ACP + acyl carrier protein + CO2 | cytosol | 2.3.1.41 | DSUI_RS11935 and DSUI_RS11915 | -
3OAR13M14: 13-methyl-3-oxo-tetra-decanoyl-ACPNADP+ oxidoreductase | 13-methyl-3-oxo-tetra-decanoyl-ACP + H+ + NADPH <=> 13-methyl-3-hydroxy-tetra-decanoyl-ACP + NADP+ | cytosol | 1.1.1.100 | DSUI_RS11925 or DSUI_RS03305 | -
3HAD13M14: 13-methyl-3-hydroxy-tetra-decanoyl-ACP hydro-lyase | 13-methyl-3-hydroxy-tetra-decanoyl-ACP => 13-methyl-trans-tetra-dec-2-enoyl-ACP + H2O | cytosol | 4.2.1.59 | - | -
EAR13M14x: 13-methyl-trans-tetra-dec-2-enoyl-ACPNAD+ oxidoreductase (A-specific) | 13-methyl-trans-tetra-dec-2-enoyl-ACP + H+ + NADH => 13-methyl-tetra-decanoyl-ACP + NAD+ | cytosol | 1.3.1.9 | DSUI_RS14830 or DSUI_RS10730 | -
3OAS13M14: 13-methyl-tetra-decanoyl-ACPmalonyl-[acyl-carrier-protein] C-acyltransferase (decarboxylating) | 13-methyl-tetra-decanoyl-ACP + H+ + Malonyl-[acyl-carrier protein] => 15-methyl-3-oxo-hexa-decanoyl-ACP + acyl carrier protein + CO2 | cytosol | 2.3.1.41 | DSUI_RS11915 and DSUI_RS11935 | -
3OAR15M16: 15-methyl-3-oxo-hexa-decanoyl-ACPNADP+ oxidoreductase | 15-methyl-3-oxo-hexa-decanoyl-ACP + H+ + NADPH <=> 15-methyl-3-hydroxy-hexa-decanoyl-ACP + NADP+ | cytosol | 1.1.1.100 | DSUI_RS03305 or DSUI_RS11925 | -
3HAD15M16: 15-methyl-3-hydroxy-hexa-decanoyl-ACP hydro-lyase | 15-methyl-3-hydroxy-hexa-decanoyl-ACP => 15-methyl-trans-hexa-dec-2-enoyl-ACP + H2O | cytosol | 4.2.1.59 | - | -
EAR15M16x: 15-methyl-trans-hexa-dec-2-enoyl-ACPNAD+ oxidoreductase (A-specific) | 15-methyl-trans-hexa-dec-2-enoyl-ACP + H+ + NADH => 15-methyl-hexa-decanoyl-ACP + NAD+ | cytosol | 1.3.1.9 | DSUI_RS14830 or DSUI_RS10730 | -
3OAS4M3O6: 4-methyl-3-oxo-hexanoyl-ACPmalonyl-[acyl-carrier-protein] C-acyltransferase (decarboxylating) | 2-methylbutanoyl-ACP,2-methylbutyryl-ACP + H+ + Malonyl-[acyl-carrier protein] => 4-methyl-3-oxo-hexanoyl-ACP + acyl carrier protein + CO2 | cytosol | 2.3.1.41 | DSUI_RS11915 and DSUI_RS11935 | -
3OAR4M6: 4-methyl-3-oxo-hexanoyl-ACPNADP+ oxidoreductase | 4-methyl-3-oxo-hexanoyl-ACP + H+ + NADPH <=> 4-methyl-3-hydroxy-hexanoyl-ACP + NADP+ | cytosol | 1.1.1.100 | DSUI_RS03305 or DSUI_RS11925 | -
3HAD4M6: 4-methyl-3-hydroxy-hexanoyl-ACP hydro-lyase | 4-methyl-3-hydroxy-hexanoyl-ACP => 4-methyl-trans-hex-2-enoyl-ACP + H2O | cytosol | 4.2.1.59 | - | -
EAR4M6x: 4-methyl-trans-hex-2-enoyl-ACPNAD+ oxidoreductase (A-specific) | 4-methyl-trans-hex-2-enoyl-ACP + H+ + NADH => 4-methyl-hexanoyl-ACP + NAD+ | cytosol | 1.3.1.9 | DSUI_RS14830 or DSUI_RS10730 | -
3OAS4M6: 4-methyl-hexanoyl-ACPmalonyl-[acyl-carrier-protein] C-acyltransferase (decarboxylating) | 4-methyl-hexanoyl-ACP + H+ + Malonyl-[acyl-carrier protein] => 6-methyl-3-oxo-octanoyl-ACP + acyl carrier protein + CO2 | cytosol | 2.3.1.41 | DSUI_RS11935 and DSUI_RS11915 | -
3OAR6M8: 6-methyl-3-oxo-octanoyl-ACPNADP+ oxidoreductase | 6-methyl-3-oxo-octanoyl-ACP + H+ + NADPH <=> 6-methyl-3-hydroxy-octanoyl-ACP + NADP+ | cytosol | 1.1.1.100 | DSUI_RS03305 or DSUI_RS11925 | -
3HAD6M8: 6-methyl-3-hydroxy-octanoyl-ACP hydro-lyase | 6-methyl-3-hydroxy-octanoyl-ACP => 6-methyl-trans-oct-2-enoyl-ACP + H2O | cytosol | 4.2.1.59 | - | -
EAR6M8x: 6-methyl-trans-oct-2-enoyl-ACPNAD+ oxidoreductase (A-specific) | 6-methyl-trans-oct-2-enoyl-ACP + H+ + NADH => 6-methyl-octanoyl-ACP + NAD+ | cytosol | 1.3.1.9 | DSUI_RS10730 or DSUI_RS14830 | -
3OAS6M8: 6-methyl-octanoyl-ACPmalonyl-[acyl-carrier-protein] C-acyltransferase (decarboxylating) | 6-methyl-octanoyl-ACP + H+ + Malonyl-[acyl-carrier protein] => 8-methyl-3-oxo-decanoyl-ACP + acyl carrier protein + CO2 | cytosol | 2.3.1.41 | DSUI_RS11915 and DSUI_RS11935 | -
3OAR8M10: 8-methyl-3-oxo-decanoyl-ACPNADP+ oxidoreductase | 8-methyl-3-oxo-decanoyl-ACP + H+ + NADPH <=> 8-methyl-3-hydroxy-decanoyl-ACP + NADP+ | cytosol | 1.1.1.100 | DSUI_RS11925 or DSUI_RS03305 | -
3HAD8M10: 8-methyl-3-hydroxy-decanoyl-ACP hydro-lyase | 8-methyl-3-hydroxy-decanoyl-ACP => 8-methyl-trans-dec-2-enoyl-ACP + H2O | cytosol | 4.2.1.59 | - | -
EAR8M10x: 8-methyl-trans-dec-2-enoyl-ACPNAD+ oxidoreductase (A-specific) | 8-methyl-trans-dec-2-enoyl-ACP + H+ + NADH => 8-methyl-decanoyl-ACP + NAD+ | cytosol | 1.3.1.9 | DSUI_RS10730 or DSUI_RS14830 | -
3OAS8M10: 8-methyl-decanoyl-ACPmalonyl-[acyl-carrier-protein] C-acyltransferase (decarboxylating) | 8-methyl-decanoyl-ACP + H+ + Malonyl-[acyl-carrier protein] => 10-methyl-3-oxo-dodecanoyl-ACP + acyl carrier protein + CO2 | cytosol | 2.3.1.41 | DSUI_RS11915 and DSUI_RS11935 | -
3OAR10M12: 10-methyl-3-oxo-dodecanoyl-ACPNADP+ oxidoreductase | 10-methyl-3-oxo-dodecanoyl-ACP + H+ + NADPH <=> 10-methyl-3-hydroxy-dodecanoyl-ACP + NADP+ | cytosol | 1.1.1.100 | DSUI_RS03305 or DSUI_RS11925 | -
3HAD10M12: 10-methyl-3-hydroxy-dodecanoyl-ACP hydro-lyase | 10-methyl-3-hydroxy-dodecanoyl-ACP => 10-methyl-trans-dodec-2-enoyl-ACP + H2O | cytosol | 4.2.1.59 | - | -
EAR10M12x: 10-methyl-trans-dodec-2-enoyl-ACPNAD+ oxidoreductase (A-specific) | 10-methyl-trans-dodec-2-enoyl-ACP + H+ + NADH => 10-methyl-dodecanoyl-ACP + NAD+ | cytosol | 1.3.1.9 | DSUI_RS14830 or DSUI_RS10730 | -
3OAS10M12: 10-methyl-dodecanoyl-ACPmalonyl-[acyl-carrier-protein] C-acyltransferase (decarboxylating) | 10-methyl-dodecanoyl-ACP + H+ + Malonyl-[acyl-carrier protein] => 12-methyl-3-oxo-tetra-decanoyl-ACP + acyl carrier protein + CO2 | cytosol | 2.3.1.41 | DSUI_RS11935 and DSUI_RS11915 | -
3OAR12M14: 12-methyl-3-oxo-tetra-decanoyl-ACPNADP+ oxidoreductase | 12-methyl-3-oxo-tetra-decanoyl-ACP + H+ + NADPH <=> 12-methyl-3-hydroxy-tetra-decanoyl-ACP + NADP+ | cytosol | 1.1.1.100 | DSUI_RS03305 or DSUI_RS11925 | -
3HAD12M14: 12-methyl-3-hydroxy-tetra-decanoyl-ACP hydro-lyase | 12-methyl-3-hydroxy-tetra-decanoyl-ACP => 12-methyl-trans-tetra-dec-2-enoyl-ACP + H2O | cytosol | 4.2.1.59 | - | -
EAR12M14x: 12-methyl-trans-tetra-dec-2-enoyl-ACPNAD+ oxidoreductase (A-specific) | 12-methyl-trans-tetra-dec-2-enoyl-ACP + H+ + NADH => 12-methyl-tetra-decanoyl-ACP + NAD+ | cytosol | 1.3.1.9 | DSUI_RS10730 or DSUI_RS14830 | -
3OAS12M14: 12-methyl-tetra-decanoyl-ACPmalonyl-[acyl-carrier-protein] C-acyltransferase (decarboxylating) | 12-methyl-tetra-decanoyl-ACP + H+ + Malonyl-[acyl-carrier protein] => 14-methyl-3-oxo-hexa-decanoyl-ACP + acyl carrier protein + CO2 | cytosol | 2.3.1.41 | DSUI_RS11935 and DSUI_RS11915 | -
3OAR14M16: 14-methyl-3-oxo-hexa-decanoyl-ACPNADP+ oxidoreductase | 14-methyl-3-oxo-hexa-decanoyl-ACP + H+ + NADPH <=> 14-methyl-3-hydroxy-hexa-decanoyl-ACP + NADP+ | cytosol | 1.1.1.100 | DSUI_RS03305 or DSUI_RS11925 | -
3HAD14M16: 14-methyl-3-hydroxy-hexa-decanoyl-ACP hydro-lyase | 14-methyl-3-hydroxy-hexa-decanoyl-ACP => 14-methyl-trans-hexa-dec-2-enoyl-ACP + H2O | cytosol | 4.2.1.59 | - | -
EAR14M16x: 14-methyl-trans-hexa-dec-2-enoyl-ACPNAD+ oxidoreductase (A-specific) | 14-methyl-trans-hexa-dec-2-enoyl-ACP + H+ + NADH => 14-methyl-hexa-decanoyl-ACP + NAD+ | cytosol | 1.3.1.9 | DSUI_RS14830 or DSUI_RS10730 | -
EAR100x: enoyl-[acyl-carrier-protein] reductase (NADH) (n-C10:0) | H+ + NADH + trans-Dec-2-enoyl-[acyl-carrier protein] => Decanoyl-ACP (n-C10:0ACP) + NAD+ | cytosol | 1.3.1.9 | DSUI_RS14830 or DSUI_RS10730 | -
3OAS120: 3-oxoacyl-[acyl-carrier-protein] synthase (n-C12:0) | Decanoyl-ACP (n-C10:0ACP) + H+ + Malonyl-[acyl-carrier protein] => 3-Oxododecanoyl-[acyl-carrier protein] + acyl carrier protein + CO2 | cytosol | 2.3.1.41 | DSUI_RS11915 and DSUI_RS11935 | -
3OAR120: 3-oxoacyl-[acyl-carrier-protein] reductase (n-C12:0) | 3-Oxododecanoyl-[acyl-carrier protein] + H+ + NADPH <=> (R)-3-Hydroxydodecanoyl-[acyl-carrier protein] + NADP+ | cytosol | 1.1.1.100 | DSUI_RS11925 or DSUI_RS03305 | -
EAR10M11x: 10-methyl-trans-undec-2-enoyl-ACPNAD+ oxidoreductase (A-specific) | 10-methyl-trans-undec-2-enoyl-ACP + H+ + NADH => 10-methyl-undecanoyl-ACP + NAD+ | cytosol | 1.3.1.9 | DSUI_RS10730 or DSUI_RS14830 | -
3OAS10M11: 10-methyl-undecanoyl-ACPmalonyl-[acyl-carrier-protein] C-acyltransferase (decarboxylating) | 10-methyl-undecanoyl-ACP + H+ + Malonyl-[acyl-carrier protein] => 12-methyl-3-oxo-tridecanoyl-ACP + acyl carrier protein + CO2 | cytosol | 2.3.1.41 | DSUI_RS11935 and DSUI_RS11915 | -
3OAR12M13: 12-methyl-3-oxo-tridecanoyl-ACPNADP+ oxidoreductase | 12-methyl-3-oxo-tridecanoyl-ACP + H+ + NADPH <=> 12-methyl-3-hydroxy-tridecanoyl-ACP + NADP+ | cytosol | 1.1.1.100 | DSUI_RS03305 or DSUI_RS11925 | -
EAR120x: enoyl-[acyl-carrier-protein] reductase (NADH) (n-C12:0) | H+ + NADH + trans-Dodec-2-enoyl-[acyl-carrier protein] => Dodecanoyl-ACP (n-C12:0ACP) + NAD+ | cytosol | 1.3.1.9 | DSUI_RS14830 or DSUI_RS10730 | -
EAR12M13x: 12-methyl-trans-tridec-2-enoyl-ACPNAD+ oxidoreductase (A-specific) | 12-methyl-trans-tridec-2-enoyl-ACP + H+ + NADH => 12-methyl-tridecanoyl-ACP + NAD+ | cytosol | 1.3.1.9 | DSUI_RS14830 or DSUI_RS10730 | -
3OAS12M13: 12-methyl-tridecanoyl-ACPmalonyl-[acyl-carrier-protein] C-acyltransferase (decarboxylating) | 12-methyl-tridecanoyl-ACP + H+ + Malonyl-[acyl-carrier protein] => 14-methyl-3-oxo-pentadecanoyl-ACP + acyl carrier protein + CO2 | cytosol | 2.3.1.41 | DSUI_RS11915 and DSUI_RS11935 | -
3OAR14M15: 14-methyl-3-oxo-pentadecanoyl-ACPNADP+ oxidoreductase | 14-methyl-3-oxo-pentadecanoyl-ACP + H+ + NADPH <=> 14-methyl-3-hydroxy-pentadecanoyl-ACP + NADP+ | cytosol | 1.1.1.100 | DSUI_RS03305 or DSUI_RS11925 | -
EAR140x: enoyl-[acyl-carrier-protein] reductase (NADH) (n-C14:0) | H+ + NADH + trans-Tetradec-2-enoyl-[acyl-carrier protein] => Myristoyl-ACP (n-C14:0ACP) + NAD+ | cytosol | 1.3.1.9 | DSUI_RS10730 or DSUI_RS14830 | -
3OAS160: 3-oxoacyl-[acyl-carrier-protein] synthase (n-C16:0) | H+ + Malonyl-[acyl-carrier protein] + Myristoyl-ACP (n-C14:0ACP) => 3-Oxohexadecanoyl-[acyl-carrier protein] + acyl carrier protein + CO2 | cytosol | 2.3.1.41 | DSUI_RS11915 and DSUI_RS11935 | -
3OAR160: 3-oxoacyl-[acyl-carrier-protein] reductase (n-C16:0) | 3-Oxohexadecanoyl-[acyl-carrier protein] + H+ + NADPH <=> R-3-hydroxypalmitoyl-[acyl-carrier protein] + NADP+ | cytosol | 1.1.1.100 | DSUI_RS03305 or DSUI_RS11925 | -
EAR14M15x: 14-methyl-trans-pentadec-2-enoyl-ACPNAD+ oxidoreductase (A-specific) | 14-methyl-trans-pentadec-2-enoyl-ACP + H+ + NADH => 14-methyl-pentadecanoyl-ACP + NAD+ | cytosol | 1.3.1.9 | DSUI_RS10730 or DSUI_RS14830 | -
EAR160x: enoyl-[acyl-carrier-protein] reductase (NADH) (n-C16:0) | H+ + NADH + trans-Hexadec-2-enoyl-[acyl-carrier protein] => NAD+ + Palmitoyl-ACP (n-C16:0ACP) | cytosol | 1.3.1.9 | DSUI_RS10730 or DSUI_RS14830 | -
3OAS180: 3-oxoacyl-[acyl-carrier-protein] synthase (n-C18:0) | H+ + Malonyl-[acyl-carrier protein] + Palmitoyl-ACP (n-C16:0ACP) => 3-Oxooctadecanoyl-[acyl-carrier protein] + acyl carrier protein + CO2 | cytosol | 2.3.1.41 | DSUI_RS11935 and DSUI_RS11915 | -
3OAR180: 3-oxoacyl-[acyl-carrier-protein] reductase (n-C18:0) | 3-Oxooctadecanoyl-[acyl-carrier protein] + H+ + NADPH <=> (R)-3-Hydroxyoctadecanoyl-[acyl-carrier protein] + NADP+ | cytosol | 1.1.1.100 | DSUI_RS11925 or DSUI_RS03305 | -
EAR180x: enoyl-[acyl-carrier-protein] reductase (NADH) (n-C18:0) | H+ + NADH + trans-octadec-2-enoyl-[acyl-carrier protein] => NAD+ + Octadecanoyl-ACP (n-C18:0ACP) | cytosol | 1.3.1.9 | DSUI_RS10730 or DSUI_RS14830 | -
EAR40x: enoyl-[acyl-carrier-protein] reductase (NADH) (n-C4:0) | But-2-enoyl-[acyl-carrier protein] + H+ + NADH => Butyryl-ACP (n-C4:0ACP) + NAD+ | cytosol | 1.3.1.9 | DSUI_RS14830 or DSUI_RS10730 | -
3OAS60: 3-oxoacyl-[acyl-carrier-protein] synthase (n-C6:0) | Butyryl-ACP (n-C4:0ACP) + H+ + Malonyl-[acyl-carrier protein] => 3-Oxohexanoyl-[acyl-carrier protein] + acyl carrier protein + CO2 | cytosol | 2.3.1.41 | DSUI_RS11915 and DSUI_RS11935 | -
3OAR60: 3-oxoacyl-[acyl-carrier-protein] reductase (n-C6:0) | 3-Oxohexanoyl-[acyl-carrier protein] + H+ + NADPH <=> (R)-3-Hydroxyhexanoyl-[acyl-carrier protein] + NADP+ | cytosol | 1.1.1.100 | DSUI_RS11925 or DSUI_RS03305 | -
EAR4M5x: 4-methyl-trans-pent-2-enoyl-ACPNAD+ oxidoreductase (A-specific) | 4-methyl-trans-pent-2-enoyl-ACP + H+ + NADH => 4-methyl-pentanoyl-ACP + NAD+ | cytosol | 1.3.1.9 | DSUI_RS14830 or DSUI_RS10730 | -
3OAS4M5: 4-methyl-pentanoyl-ACPmalonyl-[acyl-carrier-protein] C-acyltransferase (decarboxylating) | 4-methyl-pentanoyl-ACP + H+ + Malonyl-[acyl-carrier protein] => 6-methyl-3-oxo-heptanoyl-ACP + acyl carrier protein + CO2 | cytosol | 2.3.1.41 | DSUI_RS11915 and DSUI_RS11935 | -
3OAR6M7: 6-methyl-3-oxo-heptanoyl-ACPNADP+ oxidoreductase | 6-methyl-3-oxo-heptanoyl-ACP + H+ + NADPH <=> 6-methyl-3-hydroxy-heptanoyl-ACP + NADP+ | cytosol | 1.1.1.100 | DSUI_RS03305 or DSUI_RS11925 | -
EAR60x: enoyl-[acyl-carrier-protein] reductase (NADH) (n-C6:0) | H+ + NADH + trans-Hex-2-enoyl-[acyl-carrier protein] => Hexanoyl-ACP (n-C6:0ACP) + NAD+ | cytosol | 1.3.1.9 | DSUI_RS14830 or DSUI_RS10730 | -
3OAS80: 3-oxoacyl-[acyl-carrier-protein] synthase (n-C8:0) | H+ + Hexanoyl-ACP (n-C6:0ACP) + Malonyl-[acyl-carrier protein] => 3-Oxooctanoyl-[acyl-carrier protein] + acyl carrier protein + CO2 | cytosol | 2.3.1.41 | DSUI_RS11915 and DSUI_RS11935 | -
3OAR80: 3-oxoacyl-[acyl-carrier-protein] reductase (n-C8:0) | 3-Oxooctanoyl-[acyl-carrier protein] + H+ + NADPH <=> (R)-3-Hydroxyoctanoyl-[acyl-carrier protein] + NADP+ | cytosol | 1.1.1.100 | DSUI_RS11925 or DSUI_RS03305 | -
EAR6M7x: 6-methyl-trans-hept-2-enoyl-ACPNAD+ oxidoreductase (A-specific) | 6-methyl-trans-hept-2-enoyl-ACP + H+ + NADH => 6-methyl-heptanoyl-ACP + NAD+ | cytosol | 1.3.1.9 | DSUI_RS10730 or DSUI_RS14830 | -
3OAS6M7: 6-methyl-heptanoyl-ACPmalonyl-[acyl-carrier-protein] C-acyltransferase (decarboxylating) | 6-methyl-heptanoyl-ACP + H+ + Malonyl-[acyl-carrier protein] => 8-methyl-3-oxo-nonanoyl-ACP + acyl carrier protein + CO2 | cytosol | 2.3.1.41 | DSUI_RS11935 and DSUI_RS11915 | -
3OAR8M9: 8-methyl-3-oxo-nonanoyl-ACPNADP+ oxidoreductase | 8-methyl-3-oxo-nonanoyl-ACP + H+ + NADPH <=> 8-methyl-3-hydroxy-nonanoyl-ACP + NADP+ | cytosol | 1.1.1.100 | DSUI_RS03305 or DSUI_RS11925 | -
EAR80x: enoyl-[acyl-carrier-protein] reductase (NADH) (n-C8:0) | H+ + NADH + trans-Oct-2-enoyl-[acyl-carrier protein] => NAD+ + Octanoyl-ACP (n-C8:0ACP) | cytosol | 1.3.1.9 | DSUI_RS14830 or DSUI_RS10730 | -
3OAS100: 3-oxoacyl-[acyl-carrier-protein] synthase (n-C10:0) | H+ + Malonyl-[acyl-carrier protein] + Octanoyl-ACP (n-C8:0ACP) => 3-Oxodecanoyl-[acyl-carrier protein] + acyl carrier protein + CO2 | cytosol | 2.3.1.41 | DSUI_RS11915 and DSUI_RS11935 | -
3OAR100: 3-oxoacyl-[acyl-carrier-protein] reductase (n-C10:0) | 3-Oxodecanoyl-[acyl-carrier protein] + H+ + NADPH <=> (R)-3-Hydroxydecanoyl-[acyl-carrier protein] + NADP+ | cytosol | 1.1.1.100 | DSUI_RS11925 or DSUI_RS03305 | -
EAR8M9x: 8-methyl-trans-non-2-enoyl-ACPNAD+ oxidoreductase (A-specific) | 8-methyl-trans-non-2-enoyl-ACP + H+ + NADH => 8-methyl-nonanoyl-ACP + NAD+ | cytosol | 1.3.1.9 | DSUI_RS14830 or DSUI_RS10730 | -
3OAS8M9: 8-methyl-nonanoyl-ACPmalonyl-[acyl-carrier-protein] C-acyltransferase (decarboxylating) | 8-methyl-nonanoyl-ACP + H+ + Malonyl-[acyl-carrier protein] => 10-methyl-3-oxo-undecanoyl-ACP + acyl carrier protein + CO2 | cytosol | 2.3.1.41 | DSUI_RS11935 and DSUI_RS11915 | -
3OAR10M11: 10-methyl-3-oxo-undecanoyl-ACPNADP+ oxidoreductase | 10-methyl-3-oxo-undecanoyl-ACP + H+ + NADPH <=> 10-methyl-3-hydroxy-undecanoyl-ACP + NADP+ | cytosol | 1.1.1.100 | DSUI_RS03305 or DSUI_RS11925 | -
ECOAH12: 3-hydroxyacyl-CoA dehydratase (3-hydroxyisobutyryl-CoA) | 2-Methylprop-2-enoyl-CoA + H2O => (S)-3-Hydroxyisobutyryl-CoA | cytosol | 4.2.1.17 | DSUI_RS01510 or DSUI_RS16615 or DSUI_RS02520 or DSUI_RS06705 or DSUI_RS02425 or DSUI_RS13750 or DSUI_RS09930 | -
ECOAH9: 2-Methylprop-2-enoyl-CoA (2-Methylbut-2-enoyl-CoA) | 2-methylcrotonoyl-CoA(4-) + H2O <=> (2S,3S)-3-hydroxy-2-methylbutanoyl-CoA(4-) | cytosol | 4.2.1.17 | DSUI_RS02520 or DSUI_RS16615 or DSUI_RS01510 or DSUI_RS06705 or DSUI_RS02425 or DSUI_RS09930 or DSUI_RS13750 | -
HACD9: 3-hydroxyacyl-CoA dehydrogenase (2-Methylacetoacetyl-CoA) | (2S,3S)-3-hydroxy-2-methylbutanoyl-CoA(4-) + NAD+ <=> 2-methylacetoacetyl-CoA(4-) + H+ + NADH | cytosol | 1.1.1.35 | (DSUI_RS01510 or DSUI_RS01535) and unknown gene | -
FACOAL140i: Fatty-Acid- Coenzyme A Ligase (Tetradecanoate) | ATP + CoA + tetradecanoate (n-C14:0) => AMP + Diphosphate + Tetradecanoyl-CoA (n-C14:0CoA) | cytosol | 6.2.1.3 | DSUI_RS13755 or DSUI_RS14280 or DSUI_RS07825 or DSUI_RS15745 or DSUI_RS10065 or DSUI_RS05350 | -
FACOAL160i: C160 Fatty Acid Activation | ATP + CoA + Hexadecanoate (n-C16:0) => AMP + Palmitoyl-CoA (n-C16:0CoA) + Diphosphate | cytosol | 6.2.1.3 | DSUI_RS14280 or DSUI_RS07825 or DSUI_RS13755 or DSUI_RS05350 or DSUI_RS10065 or DSUI_RS15745 | -
FACOAL161: Fatty-Acid- Coenzyme A Ligase (Hexadecenoate) | ATP + CoA + Hexadecenoate (n-C16:1) <=> AMP + Hexadecenoyl-CoA (n-C16:1CoA) + Diphosphate | cytosol | - | DSUI_RS13755 or DSUI_RS07825 or DSUI_RS14280 or DSUI_RS10065 or DSUI_RS05350 or DSUI_RS15745 | -
FACOAL180i: C180 Fatty Acid Activation | ATP + CoA + octadecanoate (n-C18:0) => AMP + Diphosphate + Stearoyl-CoA (n-C18:0CoA) | cytosol | 6.2.1.3 | DSUI_RS14280 or DSUI_RS07825 or DSUI_RS13755 or DSUI_RS10065 or DSUI_RS05350 or DSUI_RS15745 | -
FACOAL181i: C181 Fatty Acid Activation | ATP + CoA + octadecenoate (n-C18:1) => AMP + Octadecenoyl-CoA (n-C18:1CoA) + Diphosphate | cytosol | 6.2.1.3 | DSUI_RS15745 or DSUI_RS05350 or DSUI_RS10065 or DSUI_RS13755 or DSUI_RS14280 or DSUI_RS07825 | -
FACOALAI15: fatty-acid--CoA ligase (ANTEISO15) | ATP + CoA + Fatty acid (Anteiso-C15:0) <=> fa4coa,Anteiso-C15:0 CoA Anteisopentadecanoyl-CoA + AMP + Diphosphate | cytosol | 6.2.1.3 | DSUI_RS13755 or DSUI_RS07825 or DSUI_RS14280 or DSUI_RS15745 or DSUI_RS10065 or DSUI_RS05350 | -
FACOALAI17: fatty-acid--CoA ligase (ANTEISO17) | ATP + CoA + Fatty acid (Anteiso-C17:0) <=> fa12coa,Anteiso-C17:0 CoA Anteisoheptadecanoyl-CoA + AMP + Diphosphate | cytosol | 6.2.1.3 | DSUI_RS13755 or DSUI_RS07825 or DSUI_RS14280 or DSUI_RS15745 or DSUI_RS05350 or DSUI_RS10065 | -
FACOALI14: fatty-acid--CoA ligase (ISO14) | ATP + CoA + Fatty acid (Iso-C14:0) <=> AMP + fa1coa,Iso-C14:0 CoA Isotetradecanoyl-CoA + Diphosphate | cytosol | 6.2.1.3 | DSUI_RS15745 or DSUI_RS05350 or DSUI_RS10065 or DSUI_RS07825 or DSUI_RS14280 or DSUI_RS13755 | -
FACOALI15: fatty-acid--CoA ligase (ISO15) | ATP + CoA + Fatty acid (Iso-C15:0) <=> AMP + fa3coa,Iso-C15:0 CoA Isopentadecanoyl-CoA + Diphosphate | cytosol | 6.2.1.3 | DSUI_RS13755 or DSUI_RS07825 or DSUI_RS14280 or DSUI_RS10065 or DSUI_RS05350 or DSUI_RS15745 | -
FACOALI16: fatty-acid--CoA ligase (ISO16) | ATP + CoA + Fatty acid (iso-C16:0) <=> AMP + fa6coa,Iso-C16:0 CoA Isohexadecanoyl-CoA + Diphosphate | cytosol | 6.2.1.3 | DSUI_RS14280 or DSUI_RS07825 or DSUI_RS13755 or DSUI_RS05350 or DSUI_RS10065 or DSUI_RS15745 | -
FACOALI17: fatty-acid--CoA ligase (ISO17) | ATP + CoA + Fatty acid (Iso-C17:0) <=> AMP + fa11coa, Iso-C17:0 CoA Isoheptadecanoyl-CoA + Diphosphate | cytosol | 6.2.1.3 | DSUI_RS13755 or DSUI_RS14280 or DSUI_RS07825 or DSUI_RS15745 or DSUI_RS05350 or DSUI_RS10065 | -
HACD1: 3-hydroxyacyl-CoA dehydrogenase (acetoacetyl-CoA) | Acetoacetyl-CoA + H+ + NADH <=> (S)-3-hydroxybutanoyl-CoA(4-) + NAD+ | cytosol | 1.1.1.35 | (DSUI_RS01535 or DSUI_RS01510) and unknown gene | -
ECOAH1: 3-hydroxyacyl-CoA dehydratase (3-hydroxybutanoyl-CoA) | (S)-3-hydroxybutanoyl-CoA(4-) <=> crotonoyl-CoA(4-) + H2O | cytosol | 4.2.1.17 | DSUI_RS06705 or DSUI_RS01510 or DSUI_RS02520 or DSUI_RS16615 or DSUI_RS13750 or DSUI_RS09930 or DSUI_RS02425 | -
HACD2: 3-hydroxyacyl-CoA dehydrogenase (3-oxohexanoyl-CoA) | 3-Oxohexanoyl-CoA + H+ + NADH <=> (S)-3-Hydroxyhexanoyl-CoA + NAD+ | cytosol | 1.1.1.35 | (DSUI_RS01535 or DSUI_RS01510) and unknown gene | -
HACD3: 3-hydroxyacyl-CoA dehydrogenase (3-oxooctanoyl-CoA) | 3-Oxooctanoyl-CoA + H+ + NADH <=> (S)-3-Hydroxyoctanoyl-CoA + NAD+ | cytosol | 1.1.1.35 | unknown gene and (DSUI_RS01510 or DSUI_RS01535) | -
ECOAH3: 3-hydroxyacyl-CoA dehydratase (3-hydroxyoctanoyl-CoA) | (S)-3-Hydroxyoctanoyl-CoA <=> H2O + trans-Oct-2-enoyl-CoA | cytosol | 4.2.1.17 | DSUI_RS02425 or DSUI_RS13750 or DSUI_RS09930 or DSUI_RS01510 or DSUI_RS16615 or DSUI_RS02520 or DSUI_RS06705 | -
HACD4: 3-hydroxyacyl-CoA dehydrogenase (3-oxodecanoyl-CoA) | 3-Oxodecanoyl-CoA + H+ + NADH <=> (S)-3-Hydroxydecanoyl-CoA + NAD+ | cytosol | 1.1.1.35 | (DSUI_RS01535 or DSUI_RS01510) and unknown gene | -
ECOAH4: 3-hydroxyacyl-CoA dehydratase (3-hydroxydecanoyl-CoA) | (S)-3-Hydroxydecanoyl-CoA <=> trans-Dec-2-enoyl-CoA + H2O | cytosol | 4.2.1.17 | DSUI_RS09930 or DSUI_RS13750 or DSUI_RS02425 or DSUI_RS06705 or DSUI_RS02520 or DSUI_RS16615 or DSUI_RS01510 | -
HACD5: 3-hydroxyacyl-CoA dehydrogenase (3-oxododecanoyl-CoA) | 3-Oxododecanoyl-CoA + H+ + NADH <=> (S)-3-Hydroxydodecanoyl-CoA + NAD+ | cytosol | 1.1.1.35 | unknown gene and (DSUI_RS01510 or DSUI_RS01535) | -
ECOAH5: 3-hydroxyacyl-CoA dehydratase (3-hydroxydodecanoyl-CoA) | (S)-3-Hydroxydodecanoyl-CoA <=> trans-Dodec-2-enoyl-CoA + H2O | cytosol | 4.2.1.17 | DSUI_RS01510 or DSUI_RS16615 or DSUI_RS02520 or DSUI_RS06705 or DSUI_RS02425 or DSUI_RS13750 or DSUI_RS09930 | -
HACD6: 3-hydroxyacyl-CoA dehydrogenase (3-oxotetradecanoyl-CoA) | 3-Oxotetradecanoyl-CoA + H+ + NADH <=> (S)-3-Hydroxytetradecanoyl-CoA + NAD+ | cytosol | 1.1.1.35 | unknown gene and (DSUI_RS01510 or DSUI_RS01535) | -
ECOAH6: 3-hydroxyacyl-CoA dehydratase (3-hydroxytetradecanoyl-CoA) | (S)-3-Hydroxytetradecanoyl-CoA <=> H2O + trans-Tetradec-2-enoyl-CoA | cytosol | 4.2.1.17 | DSUI_RS13750 or DSUI_RS09930 or DSUI_RS02425 or DSUI_RS06705 or DSUI_RS01510 or DSUI_RS02520 or DSUI_RS16615 | -
HACD7: 3-hydroxyacyl-CoA dehydrogenase (3-oxohexadecanoyl-CoA) | 3-oxopalmitoyl-CoA(4-) + H+ + NADH <=> (S)-3-Hydroxyhexadecanoyl-CoA + NAD+ | cytosol | 1.1.1.35 | (DSUI_RS01535 or DSUI_RS01510) and unknown gene | -
ECOAH7: 3-hydroxyacyl-CoA dehydratase (3-hydroxyhexadecanoyl-CoA) | (S)-3-Hydroxyhexadecanoyl-CoA <=> H2O + trans-Hexadec-2-enoyl-CoA | cytosol | 4.2.1.17 | DSUI_RS02425 or DSUI_RS09930 or DSUI_RS13750 or DSUI_RS02520 or DSUI_RS16615 or DSUI_RS01510 or DSUI_RS06705 | -
HADPCOADH3: 3-hydroxyadipyl-CoA dehydrogenase (NADH) | (3S)-3-Hydroxyadipyl-CoA + NAD+ => H+ + NADH + 3-Oxoadipyl-CoA | cytosol | 1.1.1.35 | (DSUI_RS01535 or DSUI_RS01510) and unknown gene | -
KAS14: beta-ketoacyl-ACP synthase | Acetyl-ACP + H+ + Malonyl-[acyl-carrier protein] => acyl carrier protein + Acetoacetyl-ACP + CO2 | cytosol | 2.3.1.41 | DSUI_RS11915 and DSUI_RS11935 | -
3OAR40: 3-oxoacyl-[acyl-carrier-protein] reductase (n-C4:0) | Acetoacetyl-ACP + H+ + NADPH <=> (3R)-3-Hydroxyacyl-[acyl-carrier protein] + NADP+ | cytosol | 1.1.1.100 | DSUI_RS03305 or DSUI_RS11925 | -